Pentose phosphate pathway in Pajaroellobacter abortibovis

Class: Carbohydrate degradation. Proteins placed by automatic annotation (unreviewed entries).

Sub-pathway: D-glyceraldehyde 3-phosphate and beta-D-fructose 6-phosphate from D-ribose 5-phosphate and D-xylulose 5-phosphate (non-oxidative stage)
Step 2 of 3: transaldolase (EC 2.2.1.2). Genes: tal (BCY86_07960, A0A1L6MYM1)
  D-sedoheptulose 7-phosphate + D-glyceraldehyde 3-phosphate = D-erythrose 4-phosphate + beta-D-fructose 6-phosphate [RHEA:17053]

Sub-pathway: D-ribulose 5-phosphate from D-glucose 6-phosphate (oxidative stage)
Step 1 of 3: glucose-6-phosphate dehydrogenase (NADP(+)) (EC 1.1.1.49); glucose-6-phosphate dehydrogenase [NAD(P)(+)] (EC 1.1.1.363). Genes: zwf (BCY86_04835, A0A1L6MXA1)
  D-glucose 6-phosphate + NADP(+) = 6-phospho-D-glucono-1,5-lactone + NADPH + H(+) [RHEA:15841]
Step 2 of 3: 6-phosphogluconolactonase (EC 3.1.1.31). Genes: pgl (BCY86_04825, A0A1L6MX06)
  6-phospho-D-glucono-1,5-lactone + H2O = 6-phospho-D-gluconate + H(+) [RHEA:12556]

Not placed at a step:
Other members. Genes: BCY86_04840 (A0A1L6MX02)
